Protein export - Tenacibaculum platacis
KEGG pathway tplt03060
Organism: Tenacibaculum platacis (Prokaryotes > Bacteria > Bacteroidota > Tenacibaculum)
Genes are placed on KEGG's reference pathway by orthology. The organism may not use every step.
Only part of this genome's gene assignments is listed here.
Class: Genetic Information Processing > Folding, sorting and degradation

## Genes
  secE (T19A05C_1298): preprotein translocase subunit SecE [K03073]
  secY (T19A05C_3341): preprotein translocase subunit SecY [K03076]
  lspA (T19A05C_1990): signal peptidase II [K03101; EC 3.4.23.36]
  ffh (T19A05C_0846): signal recognition particle subunit SRP54 [K03106; EC 3.6.5.4]
  ftsY (T19A05C_3427): fused signal recognition particle receptor [K03110]
  tatC (T19A05C_0433): sec-independent protein translocase protein TatC [K03118]
  yidC (T19A05C_0365): YidC/Oxa1 family membrane protein insertase [K03217]
  secD-secF (T19A05C_1507): SecD/SecF fusion protein [K12257]
